One subsystem of Gut microbiome atlas model msp_0643, a genome-scale metabolic model of unclassified Clostridiales 5 (metagenomic species pangenome msp_0643): 16 reactions.
The model file names no subsystems; reactions are grouped by the subsystem or pathway that their identifiers have in BiGG, VMH, KEGG or MetaCyc, so a group may be only a fragment of its pathway.

1. Acetyl-CoA:carbon-dioxide ligase (ADP-forming), EC 6.4.1.2
   ATP + Acetyl-CoA + H2CO3 <=> ADP + Phosphate + H+ + Malonyl-CoA  (cytosol)

2. (3R)-3-Hydroxypalmitoyl-[acyl-carrier-protein]:NADP+ oxidoreductase, EC 1.1.1.100, 2.3.1.85, 2.3.1.86
   NADPH + H+ + 3-oxohexadecanoyl-acp => NADP + R-3-hydroxypalmitoyl-acyl-carrierprotein-  (cytosol)

3. (3R)-3-Hydroxyhexanoyl-[acyl-carrier-protein]:NADP+ oxidoreductase, EC 1.1.1.100, 2.3.1.85, 2.3.1.86
   NADPH + H+ + 3-Oxohexanoyl-[acp] => NADP + D-3-Hydroxyhexanoyl-[acp]  (cytosol)

4. (3R)-3-Hydroxydecanoyl-[acyl-carrier-protein]:NADP+ oxidoreductase, EC 1.1.1.100, 2.3.1.85, 2.3.1.86
   NADPH + H+ + 3-oxodecanoyl-acp => NADP + (R)-3-Hydroxydecanoyl-[acyl-carrier protein]  (cytosol)

5. (3R)-3-Hydroxybutanoyl-[acyl-carrier protein]:NADP+ oxidoreductase, EC 1.1.1.100, 2.3.1.85, 2.3.1.86
   NADP + (R)-3-Hydroxybutanoyl-[acyl-carrier protein] <=> NADPH + H+ + Acetoacetyl-ACP  (cytosol)

6. (3R)-3-Hydroxydodecanoyl-[acyl-carrier-protein]:NADP+ oxidoreductase, EC 1.1.1.100, 2.3.1.85, 2.3.1.86
   NADPH + H+ + 3-oxododecanoyl-acp => NADP + D-3-Hydroxydodecanoyl-[acp]  (cytosol)

7. (3R)-3-Hydroxyoctanoyl-[acyl-carrier-protein]:NADP+ oxidoreductase, EC 1.1.1.100, 2.3.1.85, 2.3.1.86
   NADPH + H+ + 3-oxooctanoyl-acp => NADP + (R)-3-Hydroxyoctanoyl-[acyl-carrier protein]  (cytosol)

8. (3R)-3-Hydroxytetradecanoyl-[acyl-carrier-protein]:NADP+, EC 1.1.1.100, 2.3.1.85, 2.3.1.86
   NADPH + H+ + 3-oxotetradecanoyl-acp => NADP + HMA  (cytosol)

9. Oleoyl-[acyl-carrier-protein] hydrolase, EC 2.3.1.85, 3.1.2.14
   H2O + hexadecanoyl-acp => H+ + Palmitate + ACP  (cytosol)

10. Palmitate:CoA ligase (AMP-forming), EC 6.2.1.3
   ATP + CoA + H+ + Palmitate => PPi + AMP + Palmitoyl-CoA  (cytosol)

11. Dodecanoyl-[acyl-carrier-protein] hydrolase, EC 3.1.2.21, 3.1.2.14
   H2O + Dodecanoyl-ACP => H+ + ddca + ACP  (cytosol)

12. 3oxoacyl-acp reductase (c18:0), EC 1.1.1.100
   NADPH + H+ + 3-Oxostearoyl-[acp] => NADP + 3-Hydroxystearoyl-[acp]  (cytosol)

13. fatty-acyl-ACP hydrolase, EC 3.1.2.14, 3.1.2.-
   H2O + Decanoyl-ACP => H+ + Decanoate + ACP  (cytosol)

14. fatty-acyl-ACP hydrolase, EC 3.1.2.14
   H2O + Myristoyl-ACP => H+ + Myristic acid + ACP  (cytosol)

15. fatty-acyl-ACP hydrolase, EC 3.1.2.14, 3.1.2.-
   H2O + Octanoyl-ACP => H+ + octanoate + ACP  (cytosol)

16. fatty-acyl-ACP hydrolase, EC 3.1.2.14
   H2O + Octadecanoyl-ACP => H+ + ocdca + ACP  (cytosol)

Subsystem: Fatty acid biosynthesis